Isopentenyl diphosphate biosynthesis via DXP pathway in Corynebacterium epidermidicanis

Class: Isoprenoid biosynthesis. Proteins placed by automatic annotation (unreviewed entries).

Sub-pathway: isopentenyl diphosphate from 1-deoxy-D-xylulose 5-phosphate
Step 1 of 6: 1-deoxy-D-xylulose-5-phosphate reductoisomerase (EC 1.1.1.267). Genes: dxr (CEPID_07770, A0A0G3GQI6)
  2-C-methyl-D-erythritol 4-phosphate + NADP(+) = 1-deoxy-D-xylulose 5-phosphate + NADPH + H(+) [RHEA:13717]
Step 2 of 6: 2-C-methyl-D-erythritol 4-phosphate cytidylyltransferase (EC 2.7.7.60). Genes: ispD (CEPID_10670, A0A0G3GWQ6)
  2-C-methyl-D-erythritol 4-phosphate + CTP + H(+) = 4-CDP-2-C-methyl-D-erythritol + diphosphate [RHEA:13429]
Step 3 of 6: 4-(cytidine 5'-diphospho)-2-C-methyl-D-erythritol kinase (EC 2.7.1.148). Genes: ispE (CEPID_04110, A0A0G3GQ65)
  4-CDP-2-C-methyl-D-erythritol + ATP = 4-CDP-2-C-methyl-D-erythritol 2-phosphate + ADP + H(+) [RHEA:18437]
Step 4 of 6: 2-C-methyl-D-erythritol 2,4-cyclodiphosphate synthase (EC 4.6.1.12). Genes: ispF (CEPID_10665, A0A0G3GYL5)
  4-CDP-2-C-methyl-D-erythritol 2-phosphate = 2-C-methyl-D-erythritol 2,4-cyclic diphosphate + CMP [RHEA:23864]
Step 5 of 6: (E)-4-hydroxy-3-methylbut-2-enyl-diphosphate synthase (flavodoxin) (EC 1.17.7.3). Genes: ispG (CEPID_07760, A0A0G3GX22)
  (2E)-4-hydroxy-3-methylbut-2-enyl diphosphate + oxidized [flavodoxin] + H2O + 2 H(+) = 2-C-methyl-D-erythritol 2,4-cyclic diphosphate + reduced [flavodoxin] [RHEA:43604]
Step 6 of 6: 4-hydroxy-3-methylbut-2-enyl diphosphate reductase (EC 1.17.7.4). Genes: ispH (CEPID_04520, A0A0G3GQE0)
  dimethylallyl diphosphate + 2 oxidized [2Fe-2S]-[ferredoxin] + H2O = (2E)-4-hydroxy-3-methylbut-2-enyl diphosphate + 2 reduced [2Fe-2S]-[ferredoxin] + 2 H(+) [RHEA:24825]
  isopentenyl diphosphate + 2 oxidized [2Fe-2S]-[ferredoxin] + H2O = (2E)-4-hydroxy-3-methylbut-2-enyl diphosphate + 2 reduced [2Fe-2S]-[ferredoxin] + 2 H(+) [RHEA:24488]
